Responses to stimuli: biotic stimuli and stresses

Organism: Cajanus cajan
Source: Plant Reactome R-CCA-9612650; GO: response to stimulus (GO:0050896)

Inferred computationally, by protein orthology, from the curated rice pathway; names of forms and residue numbers follow that pathway's proteins.

Sub-pathways:
- Recognition of fungal and bacterial pathogens and immunity response

Members (sub-pathways included) (15): C.cajan_06799, C.cajan_09999, C.cajan_10024, C.cajan_10167, C.cajan_10716, C.cajan_10731, C.cajan_10734, C.cajan_10736, C.cajan_12880, C.cajan_15801, C.cajan_16785, C.cajan_21181, C.cajan_40893, C.cajan_42899, C.cajan_46566